Pathway: O-Antigen repeat unit biosynthesis - Corynebacterium matruchotii
KEGG pathway cmat00542
Organism: Corynebacterium matruchotii (Prokaryotes > Bacteria > Actinomycetota > Corynebacterium)
Projected from a reference pathway through KEGG orthologs, so not all of it need apply to this organism.
Only part of this genome's gene assignments is listed here.
Class: Metabolism > Glycan biosynthesis and metabolism

O-antigen is a repetitive glycan polymer synthesized as the most variable part in the lipopolysaccharide (LPS) biosynthesis (map00541). Structural diversity of O-antigen repeat units results from genetic diversity as summarized here for completely sequenced Escherichia coli genomes, many of which are for pathogenic strains.

## Genes
  HBA49_11955: undecaprenyl\/decaprenyl-phosphate alpha-N-acetylglucosaminyl 1-phosphate transferase [K02851; EC 2.7.8.33, 2.7.8.35]
